alpha-Linolenic acid metabolism - Heliomicrobium modesticaldum
KEGG pathway hmo00592
Organism: Heliomicrobium modesticaldum (Prokaryotes > Bacteria > Clostridia > Heliomicrobium)
Projected from a reference pathway through KEGG orthologs, so not all of it need apply to this organism.
Class: Metabolism > Lipid metabolism

Reactions
- 3-Oxo-OPC8-CoA => OPC6-CoA. OPC6-CoA + Acetyl-CoA <=> CoA + 3-Oxo-OPC8-CoA (R07891, EC 2.3.1.16). Catalysed by acetyl-CoA acyltransferase: HM1_0072.
- 3-Oxo-OPC6-CoA => OPC4-CoA. OPC4-CoA + Acetyl-CoA <=> CoA + 3-Oxo-OPC6-CoA (R07895, EC 2.3.1.16). Catalysed by acetyl-CoA acyltransferase: HM1_0072.
- 3-Oxo-OPC4-CoA => (+)-7-Isojasmonic acid CoA. (+)-7-Isojasmonic acid CoA + Acetyl-CoA <=> CoA + 3-Oxo-OPC4-CoA (R07899, EC 2.3.1.16). Catalysed by acetyl-CoA acyltransferase: HM1_0072.
